MapMan bin: Protein modification > phosphorylation > TKL protein kinase superfamily > protein kinase (LRR-IX)
Species: Erigeron canadensis
Database: MapMan bin assignment (PLAZA 5.0)
Identifier: 18.4.1.9
Parent bin: Protein modification > phosphorylation > TKL protein kinase superfamily

Genes assigned to this bin (12):
- ECA238G3274
- ECA238G2556
- ECA233G1293
- ECA248G1017
- ECA246G4865
- ECA246G4511
- ECA238G3462
- ECA233G2563
- ECA233G1734
- ECA246G0907
- ECA246G2384
- ECA234G2267
